Protein modification > phosphorylation > STE protein kinase superfamily > protein kinase (MAP3K-MEKK)
Beta vulgaris, MapMan bin assignment (PLAZA 5.0)

Identifier: 18.4.2.2
Parent bin: Protein modification > phosphorylation > STE protein kinase superfamily

Genes assigned to this bin (7):
EL10Ac1g00035, EL10Ac6g15311, EL10Ac6g15734, EL10Ac7g16199, EL10Ac7g17909, EL10Ac8g20091, EL10As3g23334
